Organism: Nocardioides albertanoniae. Proteins placed by automatic annotation (unreviewed entries).

Sub-pathway: 5-oxo-4,5-dihydro-2-furylacetate from catechol
Step 3 of 3: muconolactone Delta-isomerase (EC 5.3.3.4). Genes: FB381_1889 (A0A543A601)
  (S)-muconolactone = (4,5-dihydro-5-oxofuran-2-yl)-acetate [RHEA:12348]

Pathway: beta-ketoadipate pathway (aromatic compound metabolism) in Nocardioides albertanoniae.
